L-homocysteine biosynthesis in Paenibacillus phyllosphaerae

Class: Amino-acid biosynthesis. Proteins placed by automatic annotation (unreviewed entries).

Sub-pathway: L-homocysteine from S-adenosyl-L-homocysteine
Step 1 of 1: adenosylhomocysteinase (EC 3.13.2.1). Genes: ahcY (FHS18_001097, A0A7W5FLB6)
  S-adenosyl-L-homocysteine + H2O = L-homocysteine + adenosine [RHEA:21708]
